L-lysine biosynthesis via AAA pathway in Heliocybe sulcata

Class: Amino-acid biosynthesis. Proteins placed by automatic annotation (unreviewed entries).

Sub-pathway: L-alpha-aminoadipate from 2-oxoglutarate
Step 1 of 5: homocitrate synthase (EC 2.3.3.14). Genes: OE88DRAFT_1661299 (A0A5C3MWJ9)
  acetyl-CoA + 2-oxoglutarate + H2O = (2R)-homocitrate + CoA + H(+) [RHEA:12929]
Step 3 of 5: homoaconitate hydratase (EC 4.2.1.36). Genes: OE88DRAFT_1682500 (A0A5C3MWY6)
  (2R,3S)-homoisocitrate = cis-homoaconitate + H2O [RHEA:15485]

Sub-pathway: L-lysine from L-alpha-aminoadipate (fungal route)
Step 1 of 3: L-aminoadipate-semialdehyde dehydrogenase (EC 1.2.1.31); L-2-aminoadipate reductase (EC 1.2.1.95). Genes: OE88DRAFT_1633369 (A0A5C3MWL6)
  (S)-2-amino-6-oxohexanoate + NAD(+) + H2O = L-2-aminoadipate + NADH + 2 H(+) [RHEA:12308]
  (S)-2-amino-6-oxohexanoate + NADP(+) + H2O = L-2-aminoadipate + NADPH + 2 H(+) [RHEA:12304]
  (S)-2-amino-6-oxohexanoate + AMP + diphosphate + NADP(+) = L-2-aminoadipate + NADPH + ATP + H(+) [RHEA:46936]
Step 3 of 3: saccharopine dehydrogenase (NAD(+), L-lysine-forming) (EC 1.5.1.7). Genes: OE88DRAFT_1709672 (A0A5C3NKF4)
  L-saccharopine + NAD(+) + H2O = L-lysine + 2-oxoglutarate + NADH + H(+) [RHEA:12440]
